Organism: Rattus norvegicus (translated from human by orthology)
Evidence: text mining, prediction, high-throughput screens or automatic expansion of pathway diagrams; not curated as such by hand

Text-mined or predicted regulation:
- A6IPW7 represses transcription of [this gene product] [ExTRI, GEREDB; PMID 11248736, 15879363]
- A6JNM5 induces transcription of [this gene product] [ExTRI; PMID 15879363]
- D4A0S1 induces transcription of [this gene product] [ExTRI, GEREDB; PMID 20650879]
- Transcription factors without a cited paper, each regulates transcription of [this gene product]: A0A8I5ZMQ8, Egr1, Foxa1, Hnf4a [PAZAR, DoRothEA confidence D]; Gata3 [JASPAR, PAZAR, DoRothEA confidence C]

Target: A6IXY0
Identifier: A6IXY0